L-phenylalanine biosynthesis in Muribaculum gordoncarteri

Class: Amino-acid biosynthesis. Proteins placed by automatic annotation (unreviewed entries).

Sub-pathway: phenylpyruvate from prephenate
Step 1 of 1: prephenate dehydratase (EC 4.2.1.51). Genes: E7746_07400 (A0A4P7VNV0)
  prephenate + H(+) = 3-phenylpyruvate + CO2 + H2O [RHEA:21648]
